Cell cycle organisation > mitosis and meiosis > meiotic recombination > meiotic crossover > class I interference-sensitive crossover pathway > accessory protein (SPO22/ZIP4)
Hordeum vulgare, MapMan bin assignment (PLAZA 5.0)

Identifier: 13.3.5.5.1.5
Parent bin: Cell cycle organisation > mitosis and meiosis > meiotic recombination > meiotic crossover > class I interference-sensitive crossover pathway

Genes assigned to this bin (1):
- Horvu_MOREX_3H01G560600
